Pyridoxine 5'-phosphate biosynthesis in Pseudomonas endophytica

Class: Cofactor biosynthesis. Proteins placed by automatic annotation (unreviewed entries).

Sub-pathway: pyridoxine 5'-phosphate from D-erythrose 4-phosphate
Step 2 of 5: 4-phosphoerythronate dehydrogenase (EC 1.1.1.290). Genes: pdxB (AQS70_19715, A0A0Q0XC39)
  4-phospho-D-erythronate + NAD(+) = (R)-3-hydroxy-2-oxo-4-phosphooxybutanoate + NADH + H(+) [RHEA:18829]
Step 3 of 5: phosphoserine transaminase (EC 2.6.1.52). Genes: serC (AQS70_05460, A0A0Q1CK97)
  4-(phosphooxy)-L-threonine + 2-oxoglutarate = (R)-3-hydroxy-2-oxo-4-phosphooxybutanoate + L-glutamate [RHEA:16573]
  O-phospho-L-serine + 2-oxoglutarate = 3-phosphooxypyruvate + L-glutamate [RHEA:14329]
Step 4 of 5: 4-hydroxythreonine-4-phosphate dehydrogenase (EC 1.1.1.262). Genes: pdxA (AQS70_11135, A0A0Q0SNK4)
  4-(phosphooxy)-L-threonine + NAD(+) = 3-amino-2-oxopropyl phosphate + CO2 + NADH [RHEA:32275]
Step 5 of 5: pyridoxine 5'-phosphate synthase (EC 2.6.99.2). Genes: pdxJ (AQS70_17220, A0A0Q0WVV1)
  3-amino-2-oxopropyl phosphate + 1-deoxy-D-xylulose 5-phosphate = pyridoxine 5'-phosphate + phosphate + 2 H2O + H(+) [RHEA:15265]
